Organism: Limnohabitans 63ED37-2, genome GCF_001412535.1 (Betaproteobacteria); 5 of 7 orthologous groups of one pathway present.

- NrdD, Anaerobic ribonucleoside-triphosphate reductase (COG1328; EC 1.1.98.6): L63ED372_RS12320 (WP_231624618.1, 959 aa)
  a ribonucleoside 5'-triphosphate + formate + H(+) = a 2'-deoxyribonucleoside 5'-triphosphate + CO2 + H2O
- Dcd, dCTP deaminase (COG0717; EC 3.5.4.13): L63ED372_RS02455 (WP_062402830.1, 191 aa)
  dCTP + H2O + H(+) = dUTP + NH4(+)
- Dut, dUTP pyrophosphatase (dUTPase) (COG0756; EC 3.6.1.23): L63ED372_RS07200 (WP_062404835.1, 149 aa)
  dUTP + H2O = dUMP + diphosphate + H(+)
- ThyA, Thymidylate synthase (COG0207; EC 2.1.1.45): L63ED372_RS07095 (WP_062404799.1, 279 aa)
  dUMP + (6R)-5,10-methylene-5,6,7,8-tetrahydrofolate = 7,8-dihydrofolate + dTMP
- Tmk, Thymidylate kinase (COG0125; EC 2.7.4.9): L63ED372_RS06810 (WP_062404673.1, 213 aa)
  dTMP + ATP = dTDP + ADP
Not found in this genome: Dut2 (COG4508), ThyX (COG1351)

Pathway or system: Thymidylate biosynthesis.
